Pathway: Degradation of flavonoids - Rhodococcus jostii
KEGG pathway rha00946
Organism: Rhodococcus jostii (Prokaryotes > Bacteria > Actinomycetota > Rhodococcus)
Projected from a reference pathway through KEGG orthologs, so not all of it need apply to this organism.
Class: Metabolism > Biosynthesis of other secondary metabolites

## Reactions
  Daidzin => Daidzein. Daidzin + H2O <=> Daidzein + beta-D-Glucose (R13051, EC 3.2.1.21). Catalysed by beta-glucosidase: RHA1_ro02947; beta-glucosidase: bglA (RHA1_ro01034).
  Genistin => Genistein. Genistin + H2O <=> Genistein + beta-D-Glucose (R13052, EC 3.2.1.21). Catalysed by beta-glucosidase: RHA1_ro02947; beta-glucosidase: bglA.
  Rutin => Isoquercitrin. Rutin + H2O <=> Isoquercitrin + beta-L-Rhamnose (R13063, EC 3.2.1.40). Catalysed by alpha-L-rhamnosidase: RHA1_ro03902.
  Isoquercitrin => Quercetin. Isoquercitrin + H2O <=> Quercetin + beta-D-Glucose (R13065, EC 3.2.1.21). Catalysed by beta-glucosidase: RHA1_ro02947; beta-glucosidase: bglA.
  Naringin => Naringenin 7-O-beta-D-glucoside. Naringin + H2O <=> Naringenin 7-O-beta-D-glucoside + beta-L-Rhamnose (R13064, EC 3.2.1.40). Catalysed by alpha-L-rhamnosidase: RHA1_ro03902.
  Naringenin 7-O-beta-D-glucoside => Naringenin. Naringenin 7-O-beta-D-glucoside + H2O <=> Naringenin + beta-D-Glucose (R13081, EC 3.2.1.21). Catalysed by beta-glucosidase: RHA1_ro02947; beta-glucosidase: bglA.
